Phosphatidylethanolamine biosynthesis in Streptomyces antimycoticus

Class: Phospholipid metabolism. Proteins placed by automatic annotation (unreviewed entries).

Sub-pathway: phosphatidylethanolamine from CDP-diacylglycerol
Step 2 of 2: phosphatidylserine decarboxylase (EC 4.1.1.65). Genes: psd (SANT12839_072120, A0A4D4KHT1)
  a 1,2-diacyl-sn-glycero-3-phospho-L-serine + H(+) = a 1,2-diacyl-sn-glycero-3-phosphoethanolamine + CO2 [RHEA:20828]
